# Steroid degradation - Nakamurella multipartita
KEGG pathway nml00984
Organism: Nakamurella multipartita (Prokaryotes > Bacteria > Actinomycetota > Nakamurella)
Genes are placed on KEGG's reference pathway by orthology. The organism may not use every step.
Class: Metabolism > Xenobiotics biodegradation and metabolism

Reactions:
* Cholesterol => Cholest-4-en-3-one. Cholesterol + Oxygen <=> Cholest-4-en-3-one + Hydrogen peroxide (R01459, EC 1.1.3.6). Catalysed by cholesterol oxidase: Namu_2922.
* 3-[(3aS,4S,5R,7aS)-5-Hydroxy-7a-methyl-1-oxooctahydro-1H-inden-4-yl]-3-oxopropanoyl-CoA => Acetyl-CoA + (3aS,4S,5R,7aS)-5-Hydroxy-7a-methyl-1-oxooctahydro-1H-indene-4-carboxyl-CoA. 3-[(3aS,4S,5R,7aS)-5-Hydroxy-7a-methyl-1-oxooctahydro-1H-inden-4-yl]-3-oxopropanoyl-CoA + CoA <=> (3aS,4S,5R,7aS)-5-Hydroxy-7a-methyl-1-oxooctahydro-1H-indene-4-carboxyl-CoA + Acetyl-CoA (R13479, EC 2.3.1.16). Catalysed by acetyl-CoA acyltransferase: Namu_3548, Namu_5371.
* 9-Carboxy-6-methyl-3,7-dioxononanoyl-CoA => Acetyl-CoA + 7-Carboxy-4-methyl-5-oxoheptanoyl-CoA. 9-Carboxy-6-methyl-3,7-dioxononanoyl-CoA + CoA <=> 7-Carboxy-4-methyl-5-oxoheptanoyl-CoA + Acetyl-CoA (R13483, EC 2.3.1.16). Catalysed by acetyl-CoA acyltransferase: Namu_3548, Namu_5371.
* (25R)-3-Oxocholest-4-en-26-oyl-CoA <=> (25S)-3-Oxocholest-4-en-26-oyl-CoA (R13462, EC 5.1.99.4). Catalysed by alpha-methylacyl-CoA racemase: Namu_0969.
* 3,24-Dioxocholest-4-en-26-oyl-CoA => Propanoyl-CoA + 3-Oxochol-4-en-24-oyl-CoA. 3,24-Dioxocholest-4-en-26-oyl-CoA + CoA <=> 3-Oxochol-4-en-24-oyl-CoA + Propanoyl-CoA (R13467, EC 2.3.1.16). Catalysed by acetyl-CoA acyltransferase: Namu_3548, Namu_5371.
* 3,22-Dioxochol-4-en-24-oyl-CoA => Acetyl-CoA + 3-Oxopregnene-20-carboxyl-CoA. 3,22-Dioxochol-4-en-24-oyl-CoA + CoA <=> 3-Oxopregnene-20-carboxyl-CoA + Acetyl-CoA (R13471, EC 2.3.1.16). Catalysed by acetyl-CoA acyltransferase: Namu_3548, Namu_5371.
